Pathway: Cell cycle - Caulobacter - Ehrlichia chaffeensis Liberty
KEGG pathway echl04112
Organism: Ehrlichia chaffeensis Liberty (Prokaryotes > Bacteria > Alphaproteobacteria > Ehrlichia)
The steps and any description are KEGG's general ones. This genome's genes are matched to them by orthology.
Class: Cellular Processes > Cell growth and death

Cell cycle progression of Caulobacter crescentus is implemented by an elaborate transcriptional regulatory network. During the life cycle, Caulobacter divides asymmetrically producing two distinct cell types with specialized development programs. The sessile stalked cell immediately initiates a new round of division cycle, whereas the motile swarmer cell remains in the G1 phase for a defined interval before differentiating into the stalked cell and entering into the S phase. The division process is centered around three master regulator proteins, DnaA, GcrA, and CtrA. DnaA and GcrA together drive the synthesis of proteins needed to complete DNA replication. CtrA controls the transcription of a diverse group of genes, which are required for essential morphological, metabolic, and cell cycle events.

Interactions and regulation (reference wiring, genes placed by orthology)
- ECHLIB_0262 [pleC] activates ECHLIB_0366 [pleD] by phosphorylation.
- dnaA induces expression of dnaB.
- The complex of clpP + clpX inhibits ctrA.
- ctrA induces expression of ECHLIB_0775 [ftsQ], ftsZ, ftsA and ECHLIB_0366 [pleD].

Genes
- lon (ECHLIB_0247): ATP-dependent protease La [K01338; EC 3.4.21.53]
- clpP (ECHLIB_0245): ATP-dependent Clp endopeptidase, proteolytic subunit ClpP [K01358; EC 3.4.21.92]
- dnaA (ECHLIB_0330): chromosomal replication initiator protein DnaA [K02313]
- dnaB (ECHLIB_0674): replicative DNA helicase [K02314; EC 5.6.2.3]
- ECHLIB_0366: diguanylate cyclase domain protein [K02488; EC 2.7.7.65]
- ftsZ (ECHLIB_0035): cell division protein FtsZ [K03531]
- clpX (ECHLIB_0246): ATP-dependent Clp protease, ATP-binding subunit ClpX [K03544]
- ECHLIB_0775: cell division FtsQ family protein [K03589]
- ftsA (ECHLIB_0087): cell division protein FtsA [K03590]
- ECHLIB_0262: his Kinase A domain protein [K07716; EC 2.7.13.3]
- rseP (ECHLIB_0104): RIP metalloprotease RseP [K11749; EC 3.4.24.-]
- ctrA (ECHLIB_0147): response regulator [K13584]
